Pathway: Integrated stress response (ISR) signaling pathway - Pseudomonas siliginis
KEGG pathway psii04156
Organism: Pseudomonas siliginis (Prokaryotes > Bacteria > other Gammaproteobacteria > Pseudomonas)
Projected from a reference pathway through KEGG orthologs, so not all of it need apply to this organism.
Only part of this genome's gene assignments is listed here.
Class: Cellular Processes > Cell growth and death

## Genes
dnaK (NF676_04410): molecular chaperone DnaK [K04043]
groL (NF676_21370): chaperonin GroEL [K04077; EC 5.6.1.7]
htpG (NF676_08490): molecular chaperone HtpG [K04079]
